Monobactam biosynthesis - Hevea brasiliensis (rubber tree)
KEGG pathway hbr00261
Organism: Hevea brasiliensis (rubber tree) (Eukaryotes > Plants > Eudicots > Spurge family)
Projected from a reference pathway through KEGG orthologs, so not all of it need apply to this organism.
Class: Metabolism > Biosynthesis of other secondary metabolites

[Reactions]
  L-Aspartate => 4-Phospho-L-aspartate. ATP + L-Aspartate <=> ADP + 4-Phospho-L-aspartate (R00480, EC 2.7.2.4). Catalysed by aspartate kinase: 110651749; bifunctional aspartokinase / homoserine dehydrogenase 1: 110647892, 110647893, 110665802, 110648070, 110667129.
  Sulfate => Adenylyl sulfate. ATP + Sulfate <=> Diphosphate + Adenylyl sulfate (R00529, EC 2.7.7.4). Catalysed by 3'-phosphoadenosine 5'-phosphosulfate synthase: 110673276, 110669813, 110673777.
  Pyruvate + L-Aspartate 4-semialdehyde => (2S,4S)-4-Hydroxy-2,3,4,5-tetrahydrodipicolinate. L-Aspartate 4-semialdehyde + Pyruvate <=> (2S,4S)-4-Hydroxy-2,3,4,5-tetrahydrodipicolinate + H2O (R10147, EC 4.3.3.7). Catalysed by 4-hydroxy-tetrahydrodipicolinate synthase: 110672838.
  (2S,4S)-4-Hydroxy-2,3,4,5-tetrahydrodipicolinate => 2,3,4,5-Tetrahydrodipicolinate. 2,3,4,5-Tetrahydrodipicolinate + NAD+ + H2O <=> (2S,4S)-4-Hydroxy-2,3,4,5-tetrahydrodipicolinate + NADH + H+ (R04198, EC 1.17.1.8). Catalysed by 4-hydroxy-tetrahydrodipicolinate reductase: 110656404, 110631725, 110636720.
  (2S,4S)-4-Hydroxy-2,3,4,5-tetrahydrodipicolinate => 2,3,4,5-Tetrahydrodipicolinate. 2,3,4,5-Tetrahydrodipicolinate + NADP+ + H2O <=> (2S,4S)-4-Hydroxy-2,3,4,5-tetrahydrodipicolinate + NADPH + H+ (R04199, EC 1.17.1.8). Catalysed by 4-hydroxy-tetrahydrodipicolinate reductase: 110656404, 110631725, 110636720.

[Other genes on the map]
  110653701: uncharacterized protein LOC110653701 isoform X1 [K00133; EC 1.2.1.11]
  110658847: uncharacterized protein LOC110658847 isoform X1 [K00133; EC 1.2.1.11]
